# Amino acid metabolism > biosynthesis > serine family > glycine

Organism: Anthoceros agrestis
Source: MapMan bin assignment (PLAZA 5.0)

Amino acid metabolism > biosynthesis > serine family > glycine > serine hydroxymethyltransferase (SHM) (2):
AagrBONN_evm.TU.Sc2ySwM_368.2000 AagrBONN_evm.TU.Sc2ySwM_369.546

Identifier: 4.1.4.3
Parent bin: Amino acid metabolism > biosynthesis > serine family
Child terms with annotated genes: Amino acid metabolism > biosynthesis > serine family > glycine > serine hydroxymethyltransferase (SHM) (2)
